A KEGG organism pathway
Organism: Sellimonas caecigallum (Prokaryotes > Bacteria > Clostridia > Sellimonas)
Projected from a reference pathway through KEGG orthologs, so not all of it need apply to this organism.
Only part of this genome's gene assignments is listed here.

Reaction sequence 1 (genes listed for only part of it):
(1) 5-Phospho-alpha-D-ribose 1-diphosphate <=> 1-(5-Phospho-D-ribosyl)-ATP. 1-(5-Phospho-D-ribosyl)-ATP + Diphosphate <=> ATP + 5-Phospho-alpha-D-ribose 1-diphosphate (R01071, EC 2.4.2.17). Catalysed by ATP phosphoribosyltransferase: hisG (ACI3DM_12935); ATP phosphoribosyltransferase regulatory subunit: hisZ (ACI3DM_12940).
(2) 1-(5-Phospho-D-ribosyl)-ATP => Phosphoribosyl-AMP. Reaction R04035.
(3) Phosphoribosyl-AMP => 5-(5-Phospho-D-ribosylaminoformimino)-1-(5-phosphoribosyl)-imidazole-4-carboxamide. Reaction R04037.
(4) 5-(5-Phospho-D-ribosylaminoformimino)-1-(5-phosphoribosyl)-imidazole-4-carboxamide <=> N-(5'-Phospho-D-1'-ribulosylformimino)-5-amino-1-(5''-phospho-D-ribosyl)-4-imidazolecarboxamide (R04640, EC 5.3.1.16). Catalysed by phosphoribosylformimino-5-aminoimidazole carboxamide ribotide isomerase: hisA (ACI3DM_09735).
(5) N-(5'-Phospho-D-1'-ribulosylformimino)-5-amino-1-(5''-phospho-D-ribosyl)-4-imidazolecarboxamide => D-erythro-1-(Imidazol-4-yl)glycerol 3-phosphate. N-(5'-Phospho-D-1'-ribulosylformimino)-5-amino-1-(5''-phospho-D-ribosyl)-4-imidazolecarboxamide + L-Glutamine <=> D-erythro-1-(Imidazol-4-yl)glycerol 3-phosphate + 1-(5'-Phosphoribosyl)-5-amino-4-imidazolecarboxamide + L-Glutamate (R04558, EC 4.3.2.10). Catalysed by imidazole glycerol-phosphate synthase subunit HisF: hisF (ACI3DM_09430), hisIE (ACI3DM_12920); imidazole glycerol-phosphate synthase subunit HisH: hisH (ACI3DM_09425).
(6) D-erythro-1-(Imidazol-4-yl)glycerol 3-phosphate => 3-(Imidazol-4-yl)-2-oxopropyl phosphate. D-erythro-1-(Imidazol-4-yl)glycerol 3-phosphate <=> 3-(Imidazol-4-yl)-2-oxopropyl phosphate + H2O (R03457, EC 4.2.1.19). Catalysed by imidazoleglycerol-phosphate dehydratase: hisB (ACI3DM_12925).
(7) 3-(Imidazol-4-yl)-2-oxopropyl phosphate <=> L-Histidinol phosphate. L-Histidinol phosphate + 2-Oxoglutarate <=> 3-(Imidazol-4-yl)-2-oxopropyl phosphate + L-Glutamate (R03243, EC 2.6.1.9). Catalysed by histidinol-phosphate aminotransferase: hisC (ACI3DM_01830).
(8) L-Histidinol phosphate => L-Histidinol. L-Histidinol phosphate + H2O <=> L-Histidinol + Orthophosphate (R03013, EC 3.1.3.15). Catalysed by histidinol-phosphatase (PHP family): ACI3DM_11430.
(9) L-Histidinol => L-Histidinal. L-Histidinol + NAD+ <=> L-Histidinal + NADH + H+ (R03012, EC 1.1.1.23). Catalysed by histidinol dehydrogenase: hisD (ACI3DM_12930).
(10) L-Histidinal => L-Histidine. L-Histidinal + H2O + NAD+ <=> L-Histidine + NADH + H+ (R01163, EC 1.1.1.23). Catalysed by histidinol dehydrogenase: hisD.

The pathway described above: Histidine metabolism - Sellimonas caecigallum
KEGG pathway scag00340
Class: Metabolism > Amino acid metabolism
